DTDP-L-rhamnose biosynthesis in Sediminihabitans luteus

Class: Carbohydrate biosynthesis. Proteins placed by automatic annotation (unreviewed entries).

Other members. Genes: CLV28_2457 (A0A2M9CDQ4)
